A KEGG organism pathway
Organism: Vicia villosa (hairy vetch) (Eukaryotes > Plants > Eudicots > Pea family)
Projected from a reference pathway through KEGG orthologs, so not all of it need apply to this organism.

Reaction sequence 1 (genes listed for only part of it)
(1) UDP-N-acetyl-alpha-D-glucosamine => UDP-3-O-(3-hydroxytetradecanoyl)-N-acetylglucosamine. (3R)-3-Hydroxytetradecanoyl-[acyl-carrier protein] + UDP-N-acetyl-alpha-D-glucosamine <=> Acyl-carrier protein + UDP-3-O-(3-hydroxytetradecanoyl)-N-acetylglucosamine (R04567, EC 2.3.1.129). Catalysed by UDP-N-acetylglucosamine acyltransferase: 131594246.
(2) UDP-3-O-(3-hydroxytetradecanoyl)-N-acetylglucosamine => UDP-3-O-(3-hydroxytetradecanoyl)-D-glucosamine. UDP-3-O-(3-hydroxytetradecanoyl)-N-acetylglucosamine + H2O <=> UDP-3-O-(3-hydroxytetradecanoyl)-D-glucosamine + Acetate (R04587, EC 3.5.1.108). Catalysed by UDP-3-O-[3-hydroxymyristoyl] N-acetylglucosamine deacetylase: 131595924.
(3) UDP-3-O-(3-hydroxytetradecanoyl)-D-glucosamine => UDP-2,3-bis(3-hydroxytetradecanoyl)glucosamine. UDP-3-O-(3-hydroxytetradecanoyl)-D-glucosamine + (3R)-3-Hydroxytetradecanoyl-[acyl-carrier protein] <=> UDP-2,3-bis(3-hydroxytetradecanoyl)glucosamine + Acyl-carrier protein (R04550, EC 2.3.1.191). Catalysed by UDP-3-O-[3-hydroxymyristoyl] glucosamine N-acyltransferase: 131609190.
(4) UDP-2,3-bis(3-hydroxytetradecanoyl)glucosamine => Lipid X. Reaction R04549. No gene is listed for this step.
(5) UDP-2,3-bis(3-hydroxytetradecanoyl)glucosamine + Lipid X => Lipid A disaccharide. UDP-2,3-bis(3-hydroxytetradecanoyl)glucosamine + Lipid X <=> UDP + Lipid A disaccharide (R04606, EC 2.4.1.182). Catalysed by lipid-A-disaccharide synthase: 131616346.
(6) Lipid A disaccharide => 2,3,2'3'-Tetrakis(3-hydroxytetradecanoyl)-D-glucosaminyl-1,6-beta-D-glucosamine 1,4'-bisphosphate. ATP + Lipid A disaccharide <=> ADP + 2,3,2'3'-Tetrakis(3-hydroxytetradecanoyl)-D-glucosaminyl-1,6-beta-D-glucosamine 1,4'-bisphosphate (R04657, EC 2.7.1.130). Catalysed by tetraacyldisaccharide 4'-kinase: 131662413.
(7) 2,3,2'3'-Tetrakis(3-hydroxytetradecanoyl)-D-glucosaminyl-1,6-beta-D-glucosamine 1,4'-bisphosphate => 3-Deoxy-D-manno-octulosonyl-lipid IV(A). 2,3,2'3'-Tetrakis(3-hydroxytetradecanoyl)-D-glucosaminyl-1,6-beta-D-glucosamine 1,4'-bisphosphate + CMP-3-deoxy-D-manno-octulosonate <=> 3-Deoxy-D-manno-octulosonyl-lipid IV(A) + CMP (R04658, EC 2.4.99.12). Catalysed by 3-deoxy-D-manno-octulosonic-acid transferase: 131644668.
(8) 3-Deoxy-D-manno-octulosonyl-lipid IV(A) => KDO2-lipid IVA. 3-Deoxy-D-manno-octulosonyl-lipid IV(A) + CMP-3-deoxy-D-manno-octulosonate <=> KDO2-lipid IVA + CMP (R05074, EC 2.4.99.13). Catalysed by 3-deoxy-D-manno-octulosonic-acid transferase: 131644668.
(9) KDO2-lipid IVA => Lauroyl-KDO2-lipid IV(A). Reaction R05146. No gene is listed for this step.
(10) Lauroyl-KDO2-lipid IV(A) => KDO2-lipid A. Reaction R05075. No gene is listed for this step.

Further reactions
3-Deoxy-D-manno-octulosonyl-lipid IV(A) + CMP-3-deoxy-D-manno-octulosonate <=> Di[3-deoxy-D-manno-octulosonyl]-lipid IV(A) + CMP (R06285, EC 2.4.99.13). Catalysed by 3-deoxy-D-manno-octulosonic-acid transferase: 131644668.

The pathway described above: Lipopolysaccharide biosynthesis - Vicia villosa (hairy vetch)
KEGG pathway vvo00540
Class: Metabolism > Glycan biosynthesis and metabolism
